Organism: Mesorhizobium delmotii. Proteins placed by automatic annotation (unreviewed entries).

Sub-pathway: (S)-dihydroorotate from bicarbonate
Step 1 of 3: carbamoyl-phosphate synthase (glutamine-hydrolyzing) (EC 6.3.5.5); glutaminase (EC 3.5.1.2). Genes: carA (BQ8482_180281, A0A2P9AIX7)
  hydrogencarbonate + L-glutamine + 2 ATP + H2O = carbamoyl phosphate + L-glutamate + 2 ADP + phosphate + 2 H(+) [RHEA:18633]
  L-glutamine + H2O = L-glutamate + NH4(+) [RHEA:15889]
Step 1 of 3: carbamoyl-phosphate synthase (glutamine-hydrolyzing) (EC 6.3.5.5); carbamoyl-phosphate synthase (ammonia) (EC 6.3.4.16). Genes: carB (BQ8482_180296, A0A2P9AIV6)
  hydrogencarbonate + L-glutamine + 2 ATP + H2O = carbamoyl phosphate + L-glutamate + 2 ADP + phosphate + 2 H(+) [RHEA:18633]
  hydrogencarbonate + NH4(+) + 2 ATP = carbamoyl phosphate + 2 ADP + phosphate + 2 H(+) [RHEA:18029]
Step 2 of 3: aspartate carbamoyltransferase (EC 2.1.3.2). Genes: pyrB (BQ8482_100119, A0A2P9A9X6)
  carbamoyl phosphate + L-aspartate = N-carbamoyl-L-aspartate + phosphate + H(+) [RHEA:20013]

Sub-pathway: orotate from (S)-dihydroorotate (quinone route)
Step 1 of 1: dihydroorotate dehydrogenase (quinone) (EC 1.3.5.2). Genes: pyrD (BQ8482_110882, A0A2P9ACU1)
  (S)-dihydroorotate + a quinone = orotate + a quinol [RHEA:30187]

Sub-pathway: UMP from orotate
Step 1 of 2: orotate phosphoribosyltransferase (EC 2.4.2.10). Genes: pyrE (BQ8482_330129, A0A2P9APA8)
  orotidine 5'-phosphate + diphosphate = orotate + 5-phospho-alpha-D-ribose 1-diphosphate [RHEA:10380]
Step 2 of 2: orotidine-5'-phosphate decarboxylase (EC 4.1.1.23). Genes: pyrF (BQ8482_110129, A0A2P9AAQ3)
  orotidine 5'-phosphate + H(+) = UMP + CO2 [RHEA:11596]

Pathway: UMP biosynthesis via de novo pathway (pyrimidine metabolism) in Mesorhizobium delmotii.
